# RNA degradation - Natronosalvus rutilus
KEGG pathway sawl03018
Organism: Natronosalvus rutilus (Prokaryotes > Archaea > Methanobacteriota > Natronosalvus)
Derived from the reference map by orthology, which does not show that the pathway is active here.
Class: Genetic Information Processing > Folding, sorting and degradation

Genes:
  eno (NGM29_08460): phosphopyruvate hydratase [K01689; EC 4.2.1.11]
  NGM29_06850: ribonuclease R [K12573; EC 3.1.13.1]
  NGM29_12180: ribonuclease J [K12574; EC 3.1.-.-]
  NGM29_12890: ribonuclease J [K12574; EC 3.1.-.-]
  dnaK (NGM29_14405): molecular chaperone DnaK [K04043]
